Pathway: Protein export - Sphaerotilus microaerophilus
KEGG pathway smio03060
Organism: Sphaerotilus microaerophilus (Prokaryotes > Bacteria > Betaproteobacteria > Sphaerotilus)
Genes are placed on KEGG's reference pathway by orthology. The organism may not use every step.
Class: Genetic Information Processing > Folding, sorting and degradation

Genes:
secY (CATMQ487_51350): (GenBank) protein translocase subunit SecY [K03076]
secE (CATMQ487_10480): (GenBank) protein translocase subunit SecE [K03073]
CATMQ487_15620: hypothetical protein [K03075]
secD (CATMQ487_00350): (GenBank) protein translocase subunit SecD [K03072]
secF (CATMQ487_00360): (GenBank) protein-export membrane protein SecF [K03074]
yajC (CATMQ487_00340): (GenBank) preprotein translocase subunit YajC [K03210]
yidC (CATMQ487_01530): (GenBank) membrane protein insertase YidC [K03217]
CATMQ487_08780: hypothetical protein [K03070; EC 7.4.2.8]
secA (CATMQ487_49670): (GenBank) protein translocase subunit SecA [K03070; EC 7.4.2.8]
secB (CATMQ487_49210): (GenBank) protein-export protein SecB [K03071]
ffh (CATMQ487_00650): (GenBank) signal recognition particle protein [K03106; EC 3.6.5.4]
CATMQ487_10770: hypothetical protein [K03110]
tatA (CATMQ487_39330): (GenBank) Sec-independent protein translocase protein TatA [K03116]
tatB (CATMQ487_39340): (GenBank) sec-independent protein translocase protein TatB [K03117]
tatC (CATMQ487_39350): (GenBank) Sec-independent protein translocase protein TatC [K03118]
lepB (CATMQ487_12830): (GenBank) signal peptidase I [K03100; EC 3.4.21.89]
lspA (CATMQ487_41260): (GenBank) lipoprotein signal peptidase [K03101; EC 3.4.23.36]
